Phosphotransferase system (PTS) - Stratiformator vulcanicus
KEGG pathway svp02060
Organism: Stratiformator vulcanicus (Prokaryotes > Bacteria > Planctomycetota > Stratiformator)
Projected from a reference pathway through KEGG orthologs, so not all of it need apply to this organism.
Only part of this genome's gene assignments is listed here.
Class: Environmental Information Processing > Membrane transport

## Interactions and regulation (reference wiring, genes placed by orthology)
ptsI activates ptsH by phosphorylation.
Nitrogen is linked to manP (relation type not given).

## Genes
ptsH (Pan189_30560): phosphocarrier protein HPr [K02784]
manP (Pan189_30550): nitrogen PTS system EIIA component [K02806; EC 2.7.1.-]
ptsI (Pan189_30570): Phosphoenolpyruvate-protein phosphotransferase [K08483; EC 2.7.3.9]
